Hexose metabolism in Granulicella arctica

Class: Carbohydrate metabolism. Proteins placed by automatic annotation (unreviewed entries).

Member: aldose 1-epimerase (EC 5.1.3.3). Genes: HDF17_000182 (A0A7Y9PDW1)
  alpha-D-glucose = beta-D-glucose [RHEA:10264]
